ACKR1
Organism: Homo sapiens
Evidence: text mining, prediction, high-throughput screens or automatic expansion of pathway diagrams; not curated as such by hand
Identifier: Q16570
Protein name: Atypical chemokine receptor 1

Text-mined or predicted regulation:
1. Transcription factors without a cited paper, each regulates transcription of ACKR1: CEBPA, STAT1 [PAZAR, DoRothEA confidence D]; CTCF [ENCODE-proximal, PAZAR, DoRothEA confidence D]; GATA1 [ENCODE-proximal]
2. Transcription factors without a cited paper, each induces transcription of ACKR1: SP1 [TFactS, TRRD, DoRothEA confidence D]